DTTP biosynthesis in Oceanicella actignis

Class: Pyrimidine metabolism. Proteins placed by automatic annotation (unreviewed entries).

Member: thymidylate synthase (FAD) (EC 2.1.1.148). Genes: thyX (SAMN05216200_111114, A0A1M7TYN8)
  dUMP + (6R)-5,10-methylene-5,6,7,8-tetrahydrofolate + NADPH + H(+) = dTMP + (6S)-5,6,7,8-tetrahydrofolate + NADP(+) [RHEA:29043]
